Organism: Litorimonas taeanensis. Proteins placed by automatic annotation (unreviewed entries).

Sub-pathway: FAD from FMN
Step 1 of 1: FAD synthase (EC 2.7.7.2); riboflavin kinase (EC 2.7.1.26). Genes: DES40_2344 (A0A420WEY9)
  FMN + ATP + H(+) = FAD + diphosphate [RHEA:17237]
  riboflavin + ATP = FMN + ADP + H(+) [RHEA:14357]

Pathway: FAD biosynthesis (cofactor biosynthesis) in Litorimonas taeanensis.
